EMBL GEMs Magnetospirillum moscoviense BB 1: Lysine metabolism
Organism: Magnetospirillum moscoviense BB 1
16 reactions and 8 genes.
The model file names no subsystems; reactions are grouped by the subsystem or pathway that their identifiers have in BiGG, VMH, KEGG or MetaCyc, so a group may be only a fragment of its pathway.

- L-Lysine + O2 → CO2 + H+ + H2O + 5-Aminopentanamide in the cytosol. Lysine oxygenase (EC 1.13.12.2), no gene assigned.
- H2O + 5-Aminopentanamide → 5-Aminopentanoate + Ammonia in the cytosol. APENTAMAH (EC 3.5.1.30), no gene assigned.
- 2-Oxoglutarate + 5-Aminopentanoate ⇌ L-Glutamate + 5-Oxopentanoate in the cytosol. 5-aminopentanoate:2-oxoglutarate aminotransferase (EC 2.6.1.48), no gene assigned.
- L-Glutamate + 2 Oxoadipate ⇌ 2-Oxoglutarate + L 2 Aminoadipate in the cytosol. 2 aminoadipate transaminase (EC 2.6.1.39), no gene assigned.
- 2-Oxoglutarate + D-Lysine ⇌ D-Glutamate + 6-Amino-2-oxohexanoate in the cytosol. D Lysine2 oxoglutarate aminotransferase, no gene assigned.
- 6-Amino-2-oxohexanoate ⇌ H2O + Delta1-Piperideine-2-carboxylate in the cytosol. PPD2CSPp spontaneous cyclization reaction, no gene assigned.
- H+ + NADPH + Delta1-Piperideine-2-carboxylate → NADP+ + L-Pipecolate in the cytosol. L PipecolateNADP 2 oxidoreductase (EC 1.5.1.21), no gene assigned.
- O2 + L-Pipecolate → H+ + Hydrogen peroxide + 2,3,4,5-Tetrahydropyridine-2-carboxylate in the cytosol. L Pipecolateoxygen 1 6 oxidoreductase (EC 1.5.3.7), no gene assigned.
- H+ + H2O + 2,3,4,5-Tetrahydropyridine-2-carboxylate ⇌ L 2 Aminoadipate 6 semialdehyde in the cytosol. AAPSAS (EC 1.2.1.31, 1.4.1.18), no gene assigned.
- H2O + NAD+ + L 2 Aminoadipate 6 semialdehyde → 2 H+ + NADH + L 2 Aminoadipate in the cytosol. L-aminoadipate-semialdehyde dehydrogenase (NADH) (EC 1.2.1.31), encoded by WP_068503674.1.
- H2O + NAD+ + 5-Oxopentanoate → 2 H+ + NADH + Glutarate in the cytosol. Glutarate-semialdehyde:NAD+ oxidoreductase (EC 1.2.1.20), encoded by WP_068499277.1 or WP_068499765.1.
- ATP + CoA + Glutarate → ADP + Phosphate + Glutaryl-CoA in the cytosol. Glutaryl-CoA synthetase (EC 6.2.1.6), encoded by WP_068497601.1 or WP_068504640.1.
- FAD + H+ + Glutaryl-CoA → Crotonoyl-CoA + CO2 + FADH2 in the cytosol. Glutaryl-CoA dehydrogenase (citosol) (EC 1.3.99.7), encoded by WP_068501276.1.
- L-Lysine ⇌ D-Lysine in the cytosol. Lysine racemase (EC 5.1.1.9), no gene assigned.
- H+ + 2 Oxoadipate + Lipoamide → CO2 + S-Glutaryldihydrolipoamide in the cytosol. 2 Oxoadipatelipoamde 2 oxidoreductase decarboxylating and acceptor succinylating (EC 1.2.4.2), encoded by WP_068504636.1.
- CoA + S-Glutaryldihydrolipoamide → Dihydrolipoamide + Glutaryl-CoA in the cytosol. Glutaryl CoAdihydrolipoamide S succinyltransferase (EC 2.3.1.61), encoded by WP_068504638.1.

Genes: WP_068503674.1, WP_068497601.1, WP_068504640.1, WP_068504638.1, WP_068501276.1, WP_068504636.1, WP_068499277.1, WP_068499765.1